Organism: Aliidiomarina sanyensis. Proteins placed by automatic annotation (unreviewed entries).

Sub-pathway: GMP from guanine
Step 1 of 1: hypoxanthine phosphoribosyltransferase (EC 2.4.2.8); xanthine phosphoribosyltransferase (EC 2.4.2.22). Genes: gpt (CWE11_08220, A0A432WEN4)
  IMP + diphosphate = hypoxanthine + 5-phospho-alpha-D-ribose 1-diphosphate [RHEA:17973]
  GMP + diphosphate = guanine + 5-phospho-alpha-D-ribose 1-diphosphate [RHEA:25424]
  XMP + diphosphate = xanthine + 5-phospho-alpha-D-ribose 1-diphosphate [RHEA:10800]

Pathway: GMP biosynthesis via salvage pathway (purine metabolism) in Aliidiomarina sanyensis.
